Organism: Kalanchoe fedtschenkoi
Source: KfedtschenkoiCyc enzyme list, placed on PMN pathways by enzyme name (computationally predicted pathway/genome database)

Steps:
1. S-adenosyl-L-methionine + (8S)-8-amino-7-oxononanoate <=> S-adenosyl-4-methylsulfanyl-2-oxobutanoate + (7R,8S)-diaminononanoate (EC 2.6.1.62)
   enzyme: 7,8-diaminopelargonic acid synthase, encoded by Kaladp0037s0051
2. (7R,8S)-diaminononanoate + CO2 + ATP => dethiobiotin + phosphate + ADP + 3 H+ (EC 6.3.3.3)
   enzyme: dethiobiotin synthetase, encoded by Kaladp0037s0051
3. 2 S-adenosyl-L-methionine + a sulfurated [sulfur carrier] + dethiobiotin + 2 reduced [2Fe-2S] ferredoxin => an unsulfurated [sulfur carrier] + biotin + 2 5'-deoxyadenosine + 2 L-methionine + 2 oxidized [2Fe-2S] ferredoxin (EC 2.8.1.6)
   enzyme: biotin synthase, encoded by Kaladp0008s0808, Kaladp0023s0080, Kaladp0040s0204, Kaladp0039s0451, Kaladp0060s0119, Kaladp0059s0010

Genes (7): Kaladp0037s0051, Kaladp0008s0808, Kaladp0023s0080, Kaladp0040s0204, Kaladp0039s0451, Kaladp0060s0119, Kaladp0059s0010

Pathway name: biotin biosynthesis from 8-amino-7-oxononanoate I

Identifier: PWY0-1507
Synonyms: biotin biosynthesis from 7-keto-8-aminopelargonate
Pathway class: Biotin Biosynthesis
Linked pathways: (8S)-8-amino-7-oxononanoate -> 8-amino-7-oxononanoate biosynthesis I; (8S)-8-amino-7-oxononanoate -> 8-amino-7-oxononanoate biosynthesis I
Evidence in the reference record: experimental

Summary (from the reference record of this pathway):
General information: biotin is a water soluble, heterocyclic cofactor for a small number of enzymes that facilitate the transfer of CO2 during carboxylation, decarboxylation and transcarboxylation reactions involved in fatty acid and carbohydrate metabolism [PMID 11706201, 15012185]. The biotin-requiring enzymes identified so far (including acetyl-CoA carboxylase, CPLX-6021, propionyl-CoA carboxylase, and pyruvate carboxylase) play essential roles in cell metabolism [PMID 8676868]. Biotin may also have functions in metabolism other than its mere catalytic role as an enzyme cofactor. It has been shown that biotin also carries out non-catalytic functions in the expression of methylcrotonyl-CoA carboxylase in Arabidopsis biotin-auxotroph mutants, by modulating and regulating gene expression [PMID 12644697]. Biotin biosynthesis is found in plants, bacteria (see BIOTIN-SYNTHESIS-PWY) and certain fungi. Although animals and most fungi cannot synthesize their own biotin, a daily intake is required for normal growth and development [PMID 11322938]. The biotin biosynthetic pathway has been explored in detail in bacteria (BIOTIN-SYNTHESIS-PWY). The ongoing success in sequencing whole genomes from other organisms has provided evidence that the general steps in bacterial biotin synthesis are conserved in plants [PMID 11322938]. About this pathway: The biotin pathway has been investigated using biotin-auxotroph mutants of bacteria and Arabidopsis thaliana. In Arabidopsis it could be shown that two enzymes correspond to certain mutations bio1 which has been shown to encode the biotin biosynthetic enzyme 7, 8-diaminopelargonic acid aminotransferase [PMID 8676868] and bio2 which encodes for the biotin synthase [PMID 8680961]. Biotin synthase is regarded as a key enzyme of the pathway. Despite of extensive studies the catalytic mechanism of this last step remains enigmatic and all the components involved in the reaction are not known yet. The reaction involves the insertion of a sulfur atom between the C 6 and C 9 of the imidazolidone ring of dethiobiotin and requires S-adenosyl-methionine (AdoMet) and a physiological reduction system to assemble the thiophene ring of biotin [PMID 0009501126]. During the reaction a radical species is generated by the reductive cleavage of AdoMet to introduce sulfur into dethiobiotin [PMID 11322938, 12714594]. The source of the sulfur in plants is not yet established but it has been proposed that biotin synthase itself may act as immediate sulfur donor hence proposing that biotin synthase is a reactant as well as a catalyst [PMID 9920791]. However, the biotin synthase activity could be clearly demonstrated in Arabidopsis utilizing the synthase and accessory proteins from E. coli [PMID 11706201]. It has been shown that mitochondrial components are necessary for the function of the enzyme, acting similar to the flavodoxin reduction system found in E. coli. The mitochondrial components identified were adrenodoxin, adrenodoxin reductase and cystein desulfurase (Nfs1) which proved to be essential for the plant biotin synthase reaction and accommodates the cellular location of the enzyme [PMID 12714594]. While the plant pathway is very similar to the bacterial one, a stable intermediate (9-mercaptodethiobiotin) was identified from cell cultures of lavender which differs from the pathway found in bacterial cells [PMID 8223585]. This compound is involved in the last step in biotin biosynthesis. The reaction, catalyzed by biotin synthase, is very complex and not yet fully understood. Furthermore, biotin synthase is the only enzyme of the pathway which has been investigated in plants on the molecular level [PMID 8680961, 9428635, 11706201, 12714594]. The enzyme catalyzing the first committed step of the biotin biosynthesis, i.e. 8-amino-7-oxononanoate synthase (AtbioF) is localised in the cytosol and not in the mitochondrium as is the last enzyme of the pathway biotin synthase. That strongly indicates that this pathway is compartimentalized which is also in contrast to the bacterial variant [PMID 16299174]. This complex spatial organization of biotin metabolism is comparable to the tetrahydrofolate biosynthesis (tetrahydrofolate biosynthesis II), another vitamin synthesized only by plants and microorganisms.
